Haecon_GEMv0.1 (haecon-GEM): Cysteine and methionine metabolism
Organism: Haemonchus contortus
28 reactions and 18 genes.

1. S-Adenosyl-L-homocysteine hydrolase, EC 3.3.1.1
   H2O + SAH => adenosine + homocysteine  (cytosol)
   Genes: V3C99_003883
   Evidence: PMID 8093102

2. 5-methyltetrahydrofolate:L-homocysteine S-methyltransferase, EC 2.1.1.13
   5-methyl-THF + homocysteine => H+ + methionine + THF  (cytosol)
   Genes: V3C99_010919
   Evidence: PMID 7961628, 9013615

3. ATP:L-methionine S-adenosyltransferase, EC 2.5.1.6
   ATP + H2O + methionine => Pi + PPi + SAM  (cytosol)
   Genes: V3C99_009119
   Evidence: PMID 7213623

4. MAR03919, EC 3.5.1.14
   H2O + N-acetylmethionine <=> acetate + methionine  (cytosol)
   Genes: V3C99_001866
   Evidence: PMID 9518469

5. Methionine Transaminase, EC 3.1.1.3
   methionine + pyruvate <=> alanine + 4-Methyl-Thio-Oxo-Butyrate  (cytosol)
   Evidence: PMID 1770796, 3689352, 7848263, 619045

6. Methionine Decarboxylase, EC 3.1.1.3
   H+ + 4-Methyl-Thio-Oxo-Butyrate => CO2 + 3-Methyl-Thio-Propionate  (cytosol)
   Evidence: PMID 100496, 619045

7. MAR03920, EC 3.1.1.2
   H2O + homocysteine-thiolactone <=> H+ + homocysteine  (cytosol)
   Genes: V3C99_006365
   Evidence: PMID 12234471, 11226414

8. Formation of Homocystine
   2 GSH + L-Homocystine <=> GSSG + 2 homocysteine  (cytosol)
   Evidence: PMID 6808450, 24302617

9. MAR08682
   cystine + 2 GSH <=> 2 cysteine + GSSG  (cytosol)

10. L-Cysteine:2-oxoglutarate aminotransferase, EC 2.6.1.1, 2.6.1.3
   AKG + cysteine <=> glutamate + mercaptopyruvate  (cytosol)
   Genes: V3C99_004410 or V3C99_016521
   Evidence: PMID 7426616, 7719646

11. MAR05391, EC 2.6.1.5
   4-methylthio-2-oxobutanoic acid + glutamate => AKG + methionine  (cytosol)
   Genes: V3C99_009466

12. L-cysteate:2-oxoglutarate aminotransferase, EC 2.6.1.1, 2.6.1.3
   3-sulfopyruvate + glutamate <=> AKG + L-cysteate  (cytosol)
   Genes: V3C99_004410 or V3C99_016521

13. 3-Mercaptolactate:NAD+ oxidoreductase, EC 1.1.1.27
   3-mercaptolactate + NAD+ <=> H+ + mercaptopyruvate + NADH  (cytosol)
   Genes: V3C99_013570

14. MAR03995, EC 1.8.1.9
   cystine + H+ + NADPH <=> 2 cysteine + NADP+  (cytosol)
   Genes: V3C99_001116
   Evidence: PMID 18042542

15. L-cysteine:NAD+ oxidoreductase, EC 1.8.1.6
   cystine + H+ + NADH <=> 2 cysteine + NAD+  (cytosol)

16. MAR08685
   3-mercaptolactate + cysteine + NAD+ => 3-mercaptolactate-cysteine-disulfide + H+ + NADH  (cytosol)

17. Formation of Sulfocysteine
   cysteine + H+ + sulfite <=> S-Sulfo-L-Cysteine  (cytosol)
   Evidence: PMID 2621485

18. S-Adenosyl-L-methionine:DNA (cytosine-5-)-methyltransferase, EC 2.1.1.37
   DNA + SAM => DNA-5-methylcytosine + H+ + SAH  (cytosol)
   Genes: V3C99_008027

19. Sulfite:oxygen oxidoreductase, EC 1.8.3.1
   H2O + O2 + sulfite => H2O2 + sulfate  (mitochondria)
   Genes: V3C99_007944
   Evidence: PMID 12763039, 16475804, 17459792

20. S-methyl-5-thio-D-ribulose-1-phosphate hydro-lyase, EC 4.2.1.109
   S-methyl-5-thio-D-ribulose-1-phosphate => 2,3-diketo-5-methylthiopentyl-1-phosphate + H2O  (cytosol)
   Genes: V3C99_017648

21. Acireductone Synthase, EC 3.1.3.77
   2,3-diketo-5-methylthiopentyl-1-phosphate + H2O => 1,2-dihydroxy-5-(methylthio)pent-1-en-3-one + Pi  (cytosol)
   Genes: V3C99_008368
   Evidence: PMID 21749716

22. MAR06523, EC 1.11.1.7, 1.2.4.4, 1.8.1.4
   H+ + H2O2 + thiocyanate <=> H2O + hypothiocyanite  (cytosol)
   Genes: V3C99_015853
   Evidence: PMID 11013238, 31989833

23. (R)-2-hydroxyacid:NAD+ oxidoreductase, EC 1.1.1.37
   (S)-3-sulfolactate + NAD+ <=> 3-sulfopyruvate + H+ + NADH  (cytosol)
   Genes: V3C99_012159 or V3C99_016268

24. (R)-2-hydroxyacid:NAD+ oxidoreductase, EC 1.1.1.37
   (S)-3-sulfolactate + NAD+ <=> 3-sulfopyruvate + H+ + NADH  (mitochondria)
   Genes: V3C99_000087

25. L-cysteate:2-oxoglutarate aminotransferase, EC 2.6.1.1, 2.6.1.3
   3-sulfopyruvate + glutamate <=> AKG + L-cysteate  (mitochondria)
   Genes: V3C99_004410

26. L-Cysteine:2-oxoglutarate aminotransferase, EC 2.6.1.1
   AKG + cysteine <=> glutamate + mercaptopyruvate  (mitochondria)
   Genes: V3C99_004410

27. S-adenosyl-L-methionine:DNA (cytosine-5-)-methyltransferase, EC 2.1.1.37
   DNA + SAM => DNA-5-methylcytosine + H+ + SAH  (nucleus)
   Genes: V3C99_008027

28. Hypotaurine Oxidase, Extracellular
   O2 + 2 hypotaurine => 2 taurine  (extracellular)

Genes: V3C99_009119, V3C99_003883, V3C99_004410, V3C99_016521, V3C99_010919, V3C99_001866, V3C99_006365, V3C99_001116, V3C99_008027, V3C99_007944, V3C99_017648, V3C99_008368, V3C99_009466, V3C99_013570, V3C99_015853, V3C99_012159, V3C99_016268, V3C99_000087